MapMan bin: Chromatin organisation > nucleosome remodeling > SWI/SNF chromatin remodeling complexes > core modules > component SWP73
Species: Setaria italica
Database: MapMan bin assignment (PLAZA 5.0)
Identifier: 12.4.1.1.3
Parent bin: Chromatin organisation > nucleosome remodeling > SWI/SNF chromatin remodeling complexes > core modules

Genes assigned to this bin (2):
- Seita.1G280300
- Seita.7G070100
